EMBL GEMs Marichromatium purpuratum 984: Pyrimidine metabolism
Organism: Marichromatium purpuratum 984
3 reactions and 2 genes.
The model file names no subsystems; reactions are grouped by the subsystem or pathway that their identifiers have in BiGG, VMH, KEGG or MetaCyc, so a group may be only a fragment of its pathway.

- DCMP + H+ + H2O <-> DUMP + Ammonium in the cytosol. DCMP deaminase (EC 3.5.4.12), encoded by WP_005220227.1.
- CTP + H+ + H2O -> Ammonium + UTP in the cytosol. DCTP deaminase (EC 3.5.4.13), encoded by WP_005224367.1.
- ITP + Uridine -> H+ + IDP + UMP in the cytosol. Uridine kinase (ITP:Uridine) (EC 2.7.1.48), no gene assigned.

Genes: WP_005220227.1, WP_005224367.1